MapMan bin: RNA biosynthesis > transcriptional regulation > MYB  transcription factor superfamily > transcription factor (REVEILLE)
Species: Micromonas commoda
Database: MapMan bin assignment (PLAZA 5.0)
Identifier: 15.5.2.4
Parent bin: RNA biosynthesis > transcriptional regulation > MYB  transcription factor superfamily

Genes assigned to this bin (2):
- MCO03G207
- MCO14G255
